glycolysis I (from glucose 6-phosphate)

Organism: Lactuca sativa
Source: LettuceCyc enzyme list, placed on PMN pathways by enzyme name (computationally predicted pathway/genome database)

Identifier: GLYCOLYSIS
Synonyms: Embden-Meyerhof pathway; Embden-Meyerhof-Parnas pathway; EMP pathway; glycolysis (plastidic)
Pathway class: Glycolysis
Linked pathways: pyruvate -> pyruvate decarboxylation to acetyl CoA -> Amino Acid Biosynthesis; 3-phospho-D-glycerate -> L-serine biosynthesis I; β-D-fructofuranose 6-phosphate -> D-allose degradation -> D-mannose degradation -> D-sorbitol degradation II
Evidence in the reference record: experimental

Summary (from the reference record of this pathway):
General Information: The glycolysis pathway represented here is also known as the 'Embden-Meyerhof-Parnas pathway'. First identified in yeast cells and mammalian tissue, it is now also seen as the 'central' metabolic pathway in plants, and can be found, if at least in part, in all organisms. Glycolysis has evolved as a catabolic anaerobic pathway that fulfills two essential functions: i) it oxidizes hexoses to generate ATP, reductants and pyruvate, and ii) it is an amphibolic pathway (pathway that involves both catabolism and anabolism) because it can reversibly produce hexoses from various low-molecular weight molecules. The ultimate purpose of the pathway is to convert carbon in its reduced form in storage carbohydrates (e.g. glycogen, starch and simpler carbohydrates such as sucrose, D-glucose and D-galactose). In plants, glycolysis is the predominant pathway fueling respiration (see TCA cycle II (plants and fungi)) because, unlike animal mitochondria, plant mitochondria rarely respire fatty acids. In plants, this pathway occurs in two different subcellular locations: the cytosol and plastids, which are the sites of sucrose degradation III (sucrose invertase) and starch degradation I, respectively. Whereas the plastidic glycolysis pathway (this pathway) is identical to the conventional microbial glycolysis, the cytosolic pathway (see glycolysis IV (plant cytosol)) is slightly modified. These pathways can interact with one another though the action of highly selective transporters present in the inner plastid envelope. In chloroplasts in the dark, as well as in plastids of non-photosynthetic tissues, the primary function of glycolysis I (from glucose 6-phosphate) is the degradation of starch to generate carbon skeletons, reductants and ATP for anabolic pathways such as that of fatty acid biosynthesis initiation I via pyruvate decarboxylation to acetyl CoA. In the cytosol, the same products are generated from the degradation of sucrose via glycolysis IV (plant cytosol). In developing oil seeds, phosphoenoylpyruvate derived from glycolysis IV (plant cytosol) is transported from the cytosol to plastids, where it is further converted to pyruvate then acetyl-CoA to fuel fatty acid and oil biosynthesis[PMID 17892448, 17557808]. The pathway starts with β-D-glucose 6-phosphate, which is made available from a variety of sources (in the plant plastids, it results from starch degradation I). The first committed step of glycolysis is the reversible conversion of β-D-glucose 6-phosphate into β-D-fructofuranose 6-phosphate by an hexose phosphate isomerase, which changes the pyranose configuration of glucose into the furanose configuration of fructose. The second step is catalyzed by a phosphofructokinase in the presence of ATP; this step is irreversible (in the cytosol of plants, see sucrose degradation III (sucrose invertase), an alternative enzyme uses diphosphate instead of ATP). The third step is catalyzed by an aldolase which cleaves fructose 1,6-bisphosphate into interconvertable (they are keto-enol tautomers) two three-carbon fragments: D-glyceraldehyde 3-phosphate and dihydroxyacetone phosphate. The interconversion of these tautomers is facilitated by a triose phosphate isomerase. The following reaction, which adds one phosphate residue to D-glyceraldehyde 3-phosphate to form 1,3-bisphospho-D-glycerate, is freely reversible and requires NAD+ and phosphate. The next step releases one molecule of ATP during the conversion of 1,3-bisphospho-D-glycerate into 3-phospho-D-glycerate by a Mg2+-dependent glyceraldehyde-3-phosphate kinase. The next step requires little energy change and leads to the reversible transfer of a phosphate group from the 3- to the 2-hydroxyl group of glycerate, leading to the formation of 2-phospho-D-glycerate. The removal of a molecule of water by an enolase in the presence of Mg2+ converts 2-phospho-D-glycerate into phosphoenolpyruvate (PEP). The final step of glycolysis involves the ketolization of PEP to pyruvate by a pyruvate kinase, leading to the release of a molecule of ATP. Note on the sucrose-starch relationship: Sucrose and starch biosyntheses are compartmentalized. Sucrose is synthesized in the cytosol, whereas starch is produced in the plastids. The two metabolic route intersect however at the level of 3-phospho-D-glycerate, which can be translocated across the chloroplast membrane via a 3PGA/Pi translocator.

Steps:
1. an [HPr protein]-Nπ-phospho-L-histidine [in] + D-glucopyranose [out] => D-glucopyranose 6-phosphate [in] + an [HPr]-L-histidine [in] (EC 2.7.1.199; TRANS-RXN-157; location: inner membrane (sensu Gram-negative Bacteria))
   no enzyme is linked to this step in the database
2. α-D-glucose 6-phosphate <=> β-D-fructofuranose 6-phosphate (EC 5.3.1.9; PGLUCISOM-RXN)
   enzyme: glucose-6-phosphate isomerase, encoded by LSAT_1_V5_GN_4_93160, LSAT_1_V5_GN_9_74041, LSAT_1_V5_GN_4_119160, LSAT_1_V5_GN_2_125261
3. ATP + β-D-fructofuranose 6-phosphate => H+ + ADP + β-D-fructofuranose 1,6-bisphosphate (EC 2.7.1.11; 6PFRUCTPHOS-RXN)
   enzyme: 6-phosphofructokinase, encoded by LSAT_1_V5_GN_4_95801, LSAT_1_V5_GN_2_70500, LSAT_1_V5_GN_5_163680, LSAT_1_V5_GN_5_28440, LSAT_1_V5_GN_5_27761, LSAT_1_V5_GN_5_106240, LSAT_1_V5_GN_5_44641, LSAT_1_V5_GN_6_7721, LSAT_1_V5_GN_6_27181, LSAT_1_V5_GN_4_64261, LSAT_1_V5_GN_3_107840, LSAT_1_V5_GN_1_130341, LSAT_1_V5_GN_3_31841, LSAT_1_V5_GN_1_67660, LSAT_1_V5_GN_8_9660, LSAT_1_V5_GN_8_57721, LSAT_1_V5_GN_8_95521, LSAT_1_V5_GN_8_88260
4. β-D-fructofuranose 1,6-bisphosphate <=> glycerone phosphate + D-glyceraldehyde 3-phosphate (EC 4.1.2.13; F16ALDOLASE-RXN)
   enzyme: fructose-bisphosphate aldolase, encoded by LSAT_1_V5_GN_2_78480, LSAT_1_V5_GN_2_21280, LSAT_1_V5_GN_4_15680, LSAT_1_V5_GN_7_116520, LSAT_1_V5_GN_6_70881, LSAT_1_V5_GN_1_50200, LSAT_1_V5_GN_8_41941
5. glycerone phosphate <=> D-glyceraldehyde 3-phosphate (EC 5.3.1.1; TRIOSEPISOMERIZATION-RXN)
   enzyme: triose-phosphate isomerase, encoded by LSAT_1_V5_GN_4_36980, LSAT_1_V5_GN_2_5900, LSAT_1_V5_GN_5_106881, LSAT_1_V5_GN_3_68441, LSAT_1_V5_GN_7_39120, LSAT_1_V5_GN_3_60641, LSAT_1_V5_GN_8_125881, LSAT_1_V5_GN_8_29040, LSAT_1_V5_GN_8_156881
6. D-glyceraldehyde 3-phosphate + phosphate + NAD+ <=> H+ + 3-phospho-D-glyceroyl phosphate + NADH (EC 1.2.1.12; GAPOXNPHOSPHN-RXN)
   enzyme: glyceraldehyde-3-phosphate dehydrogenase, encoded by LSAT_1_V5_GN_4_64540, LSAT_1_V5_GN_4_185661, LSAT_1_V5_GN_0_33020, LSAT_1_V5_GN_0_11900, LSAT_1_V5_GN_7_110780, LSAT_1_V5_GN_3_29461, LSAT_1_V5_GN_3_29480, LSAT_1_V5_GN_0_40540, LSAT_1_V5_GN_8_151760, LSAT_1_V5_GN_4_77861
   follows step 4
7. 3-phospho-D-glyceroyl phosphate + ADP <=> 3-phospho-D-glycerate + ATP (EC 2.7.2.3; PHOSGLYPHOS-RXN)
   enzyme: phosphoglycerate kinase, encoded by LSAT_1_V5_GN_2_16440, LSAT_1_V5_GN_2_106801, LSAT_1_V5_GN_7_110701, LSAT_1_V5_GN_7_69401, LSAT_1_V5_GN_4_42841
8. 3-phospho-D-glycerate <=> 2-phospho-D-glycerate (EC 5.4.2.11; RXN-15513)
   enzyme: phosphoglycerate mutase, encoded by LSAT_1_V5_GN_2_94460, LSAT_1_V5_GN_6_102220, LSAT_1_V5_GN_4_139360, LSAT_1_V5_GN_1_4200, LSAT_1_V5_GN_8_120400, LSAT_1_V5_GN_4_141480
9. 2-phospho-D-glycerate <=> phosphoenolpyruvate + H2O (EC 4.2.1.11; 2PGADEHYDRAT-RXN)
   enzyme: enolase, encoded by LSAT_1_V5_GN_2_118500, LSAT_1_V5_GN_2_16440, LSAT_1_V5_GN_2_129481, LSAT_1_V5_GN_5_24101, LSAT_1_V5_GN_4_111601, LSAT_1_V5_GN_6_45780, LSAT_1_V5_GN_6_57441, LSAT_1_V5_GN_6_39960, LSAT_1_V5_GN_1_50300, LSAT_1_V5_GN_3_103720, LSAT_1_V5_GN_1_65601, LSAT_1_V5_GN_8_31621, LSAT_1_V5_GN_8_72221, LSAT_1_V5_GN_8_64341, LSAT_1_V5_GN_8_106280, LSAT_1_V5_GN_4_14140, LSAT_1_V5_GN_8_29480, LSAT_1_V5_GN_8_61901, LSAT_1_V5_GN_8_70940, LSAT_1_V5_GN_4_65521, LSAT_1_V5_GN_2_21500
10. H+ + phosphoenolpyruvate + ADP => pyruvate + ATP (EC 2.7.1.40; PEPDEPHOS-RXN)
   enzyme: pyruvate kinase, encoded by LSAT_1_V5_GN_2_21840, LSAT_1_V5_GN_4_148880, LSAT_1_V5_GN_5_68001, LSAT_1_V5_GN_5_68180, LSAT_1_V5_GN_0_10920, LSAT_1_V5_GN_7_16661, LSAT_1_V5_GN_6_31441, LSAT_1_V5_GN_6_89461, LSAT_1_V5_GN_6_56080, LSAT_1_V5_GN_7_84540, LSAT_1_V5_GN_1_85281, LSAT_1_V5_GN_1_50700, LSAT_1_V5_GN_1_69020, LSAT_1_V5_GN_3_45080, LSAT_1_V5_GN_1_15280, LSAT_1_V5_GN_8_66301, LSAT_1_V5_GN_8_6181, LSAT_1_V5_GN_8_23021, LSAT_1_V5_GN_2_133700, LSAT_1_V5_GN_2_133660, LSAT_1_V5_GN_2_50821, LSAT_1_V5_GN_2_135900

Alternative and reverse reactions (not steps of the forward route):
- reverse (gluconeogenic) reaction: β-D-fructofuranose 1,6-bisphosphate + H2O => β-D-fructofuranose 6-phosphate + phosphate (EC 3.1.3.11; F16BDEPHOS-RXN; location: periplasm (sensu Gram-negative Bacteria), cytosol)
   enzyme: fructose-1,6-bisphosphatase, encoded by LSAT_1_V5_GN_2_56941, LSAT_1_V5_GN_5_39280, LSAT_1_V5_GN_7_61620, LSAT_1_V5_GN_7_42140, LSAT_1_V5_GN_6_99680, LSAT_1_V5_GN_9_115760, LSAT_1_V5_GN_8_80661
- reverse (gluconeogenic) reaction: H2O + pyruvate + ATP <=> 2 H+ + phosphate + phosphoenolpyruvate + AMP (EC 2.7.9.2; PEPSYNTH-RXN)
   no enzyme is linked to this step in the database
- alternative to step 8: 3-phospho-D-glycerate <=> 2-phospho-D-glycerate (EC 5.4.2.12; 3PGAREARR-RXN)
   enzyme: 2,3-bisphosphoglycerate-independent phosphoglycerate mutase, encoded by LSAT_1_V5_GN_2_86320, LSAT_1_V5_GN_5_163761, LSAT_1_V5_GN_7_56840, LSAT_1_V5_GN_3_87960, LSAT_1_V5_GN_1_117260, LSAT_1_V5_GN_8_144420, LSAT_1_V5_GN_9_40081, LSAT_1_V5_GN_8_161460, LSAT_1_V5_GN_8_108400, LSAT_1_V5_GN_2_23081, LSAT_1_V5_GN_2_4780

Genes (119): LSAT_1_V5_GN_2_56941, LSAT_1_V5_GN_5_39280, LSAT_1_V5_GN_7_61620, LSAT_1_V5_GN_7_42140, LSAT_1_V5_GN_6_99680, LSAT_1_V5_GN_9_115760, LSAT_1_V5_GN_8_80661, LSAT_1_V5_GN_4_93160, LSAT_1_V5_GN_9_74041, LSAT_1_V5_GN_4_119160, LSAT_1_V5_GN_2_125261, LSAT_1_V5_GN_4_95801, LSAT_1_V5_GN_2_70500, LSAT_1_V5_GN_5_163680, LSAT_1_V5_GN_5_28440, LSAT_1_V5_GN_5_27761, LSAT_1_V5_GN_5_106240, LSAT_1_V5_GN_5_44641, LSAT_1_V5_GN_6_7721, LSAT_1_V5_GN_6_27181, LSAT_1_V5_GN_4_64261, LSAT_1_V5_GN_3_107840, LSAT_1_V5_GN_1_130341, LSAT_1_V5_GN_3_31841, LSAT_1_V5_GN_1_67660, LSAT_1_V5_GN_8_9660, LSAT_1_V5_GN_8_57721, LSAT_1_V5_GN_8_95521, LSAT_1_V5_GN_8_88260, LSAT_1_V5_GN_2_78480, LSAT_1_V5_GN_2_21280, LSAT_1_V5_GN_4_15680, LSAT_1_V5_GN_7_116520, LSAT_1_V5_GN_6_70881, LSAT_1_V5_GN_1_50200, LSAT_1_V5_GN_8_41941, LSAT_1_V5_GN_4_36980, LSAT_1_V5_GN_2_5900, LSAT_1_V5_GN_5_106881, LSAT_1_V5_GN_3_68441, LSAT_1_V5_GN_7_39120, LSAT_1_V5_GN_3_60641, LSAT_1_V5_GN_8_125881, LSAT_1_V5_GN_8_29040, LSAT_1_V5_GN_8_156881, LSAT_1_V5_GN_4_64540, LSAT_1_V5_GN_4_185661, LSAT_1_V5_GN_0_33020, LSAT_1_V5_GN_0_11900, LSAT_1_V5_GN_7_110780, LSAT_1_V5_GN_3_29461, LSAT_1_V5_GN_3_29480, LSAT_1_V5_GN_0_40540, LSAT_1_V5_GN_8_151760, LSAT_1_V5_GN_4_77861, LSAT_1_V5_GN_2_16440, LSAT_1_V5_GN_2_106801, LSAT_1_V5_GN_7_110701, LSAT_1_V5_GN_7_69401, LSAT_1_V5_GN_4_42841, LSAT_1_V5_GN_2_94460, LSAT_1_V5_GN_6_102220, LSAT_1_V5_GN_4_139360, LSAT_1_V5_GN_1_4200, LSAT_1_V5_GN_8_120400, LSAT_1_V5_GN_4_141480, LSAT_1_V5_GN_2_86320, LSAT_1_V5_GN_5_163761, LSAT_1_V5_GN_7_56840, LSAT_1_V5_GN_3_87960, LSAT_1_V5_GN_1_117260, LSAT_1_V5_GN_8_144420, LSAT_1_V5_GN_9_40081, LSAT_1_V5_GN_8_161460, LSAT_1_V5_GN_8_108400, LSAT_1_V5_GN_2_23081, LSAT_1_V5_GN_2_4780, LSAT_1_V5_GN_2_118500, LSAT_1_V5_GN_2_129481, LSAT_1_V5_GN_5_24101, LSAT_1_V5_GN_4_111601, LSAT_1_V5_GN_6_45780, LSAT_1_V5_GN_6_57441, LSAT_1_V5_GN_6_39960, LSAT_1_V5_GN_1_50300, LSAT_1_V5_GN_3_103720, LSAT_1_V5_GN_1_65601, LSAT_1_V5_GN_8_31621, LSAT_1_V5_GN_8_72221, LSAT_1_V5_GN_8_64341, LSAT_1_V5_GN_8_106280, LSAT_1_V5_GN_4_14140, LSAT_1_V5_GN_8_29480, LSAT_1_V5_GN_8_61901, LSAT_1_V5_GN_8_70940, LSAT_1_V5_GN_4_65521, LSAT_1_V5_GN_2_21500, LSAT_1_V5_GN_2_21840, LSAT_1_V5_GN_4_148880, LSAT_1_V5_GN_5_68001, LSAT_1_V5_GN_5_68180, LSAT_1_V5_GN_0_10920, LSAT_1_V5_GN_7_16661, LSAT_1_V5_GN_6_31441, LSAT_1_V5_GN_6_89461, LSAT_1_V5_GN_6_56080, LSAT_1_V5_GN_7_84540, LSAT_1_V5_GN_1_85281, LSAT_1_V5_GN_1_50700, LSAT_1_V5_GN_1_69020, LSAT_1_V5_GN_3_45080, LSAT_1_V5_GN_1_15280, LSAT_1_V5_GN_8_66301, LSAT_1_V5_GN_8_6181, LSAT_1_V5_GN_8_23021, LSAT_1_V5_GN_2_133700, LSAT_1_V5_GN_2_133660, LSAT_1_V5_GN_2_50821, LSAT_1_V5_GN_2_135900
